23S rRNA modification in Candidatus Schneideria nysicola

Genome GCF_019923565.1 (Gammaproteobacteria); 3 of 12 orthologous groups present.

- RlmE, 23S rRNA U2552 (ribose-2'-O)-methylase RlmE/FtsJ (COG0293; EC 2.1.1.166): KEC37_RS02305 (WP_223139528.1, 202 aa)
- RlmN, 23S rRNA A2503 and tRNA A37 adenine C2-methylase RlmN (COG0820; EC 2.1.1.192): KEC37_RS01765 (WP_223139466.1, 378 aa)
- RluA, 23S rRNA- or tRNA-specific pseudouridine synthase RluA (COG0564; EC 5.4.99.28;EC 5.4.99.29): KEC37_RS01985 (WP_223139494.1, 324 aa), KEC37_RS02000 (WP_223139495.1, 307 aa)
Not found in this genome: RlmF (COG3129), RlmH (COG1576), RlmJ (COG2961), RlmK (COG1092), RlmL (COG0116), RlmM (COG2933), RlhA (COG0826), MrnC (COG1939), YhaM (COG3481)
